L-arginine biosynthesis in Legionella donaldsonii

Class: Amino-acid biosynthesis. Proteins placed by automatic annotation (unreviewed entries).

Sub-pathway: N(2)-acetyl-L-ornithine from L-glutamate
Step 4 of 4: acetylornithine transaminase (EC 2.6.1.11). Genes: argD (NCTC13292_03042, A0A378JAV7)
  N(2)-acetyl-L-ornithine + 2-oxoglutarate = N-acetyl-L-glutamate 5-semialdehyde + L-glutamate [RHEA:18049]

Sub-pathway: carbamoyl phosphate from bicarbonate
Step 1 of 1: carbamoyl-phosphate synthase (glutamine-hydrolyzing) (EC 6.3.5.5). Genes: carA_1 (NCTC13292_00449, A0A378J1A8), carA_2 (NCTC13292_00806, A0A378J9I2)
  hydrogencarbonate + L-glutamine + 2 ATP + H2O = carbamoyl phosphate + L-glutamate + 2 ADP + phosphate + 2 H(+) [RHEA:18633]
  L-glutamine + H2O = L-glutamate + NH4(+) [RHEA:15889]
Step 1 of 1: carbamoyl-phosphate synthase (glutamine-hydrolyzing) (EC 6.3.5.5); carbamoyl-phosphate synthase (ammonia) (EC 6.3.4.16). Genes: carB_2 (NCTC13292_00860, A0A378J188)
  hydrogencarbonate + L-glutamine + 2 ATP + H2O = carbamoyl phosphate + L-glutamate + 2 ADP + phosphate + 2 H(+) [RHEA:18633]
  hydrogencarbonate + NH4(+) + 2 ATP = carbamoyl phosphate + 2 ADP + phosphate + 2 H(+) [RHEA:18029]

Sub-pathway: L-arginine from L-ornithine and carbamoyl phosphate
Step 2 of 3: argininosuccinate synthase (EC 6.3.4.5). Genes: argG (NCTC13292_00451, A0A378J847)
  L-citrulline + L-aspartate + ATP = 2-(N(omega)-L-arginino)succinate + AMP + diphosphate + H(+) [RHEA:10932]
Step 3 of 3: argininosuccinate lyase (EC 4.3.2.1). Genes: argH (NCTC13292_00450, A0A378IZN0)
  2-(N(omega)-L-arginino)succinate = fumarate + L-arginine [RHEA:24020]

Not placed at a step:
Other members. Genes: argR (NCTC13292_00455, A0A378J1B9)
